One subsystem of 2508708.3 (emmamglass/ProbioticsAndWomensHealth), a genome-scale metabolic model of Lactobacillus mulieris: 54 reactions and 31 genes.
The model file names no subsystems; reactions are grouped by the subsystem or pathway that their identifiers have in BiGG, VMH, KEGG or MetaCyc, so a group may be only a fragment of its pathway.
Identifiers like lje:BUE77_05010 are KEGG genes, often of other species, which seem to stand in for this genome's matching genes.

- H2CO3 + H2O + 2 ATP + L-Glutamine → 2 ADP + Phosphate + L-Glutamate + 2 H+ + Carbamoylphosphate in the cytosol. CARBPSYN-RXN (EC 6.3.5.5), encoded by lje:BUE77_05010 or bpb:bpr_I2540 or haxi:HAALTHF_04080n or lje:BUE77_05005.
- trdox + NADPH + H+ ⇌ trdrd + NADP in the cytosol. Thioredoxin Reductase (Nadph) (EC 1.6.4.5, 1.8.1.9), encoded by lje:BUE77_03220 or cly:Celly_0879 or req:REQ_25220 or bprs:CK3_07190.
- ATP + UDP ⇌ ADP + UTP in the cytosol. ATP:UDP phosphotransferase (EC 2.7.4.6), encoded by lje:BUE77_07605.
- UTP + H2O + ATP + L-Glutamine → ADP + Phosphate + L-Glutamate + CTP + 2 H+ in the cytosol. CTP synthase (EC 6.3.4.2), encoded by lje:BUE77_01540 or hhm:BN341_18130.
- CDP + ATP ⇌ ADP + CTP in the cytosol. ATP:CDP phosphotransferase (EC 2.7.4.6), encoded by lje:BUE77_07605.
- ATP + NH3 + UTP → ADP + Phosphate + CTP + 2 H+ in the cytosol. Utp:Ammonia Ligase (Adp-Forming) (EC 6.3.4.2), encoded by lje:BUE77_01540 or hhm:BN341_18130.
- UTP + Cytidine ⇌ UDP + CMP + H+ in the cytosol. UTP:cytidine 5'-phosphotransferase (EC 2.7.1.48), encoded by lje:BUE77_02765.
- UTP + Uridine ⇌ UDP + H+ + UMP in the cytosol. UTP:uridine 5'-phosphotransferase (EC 2.7.1.48), encoded by lje:BUE77_02765.
- H2O + UMP → Phosphate + Uridine in the cytosol. Rxnqt-4150 (EC 3.1.3.5), encoded by bih:BIP78_1623 or ibu:IB211_02953c or baci:B1NLA3E_18730.
- Cytidine + H2O + H+ ⇌ Uridine + NH3 in the cytosol. Cytidine Deaminase (EC 3.5.4.5), encoded by lje:BUE77_04325 or sagp:V193_04415.
- ITP + Uridine ⇌ H+ + IDP + UMP in the cytosol. ITP:uridine 5'-phosphotransferase (EC 2.7.1.48), encoded by lje:BUE77_02765.
- ITP + Cytidine ⇌ CMP + H+ + IDP in the cytosol. ITP:cytidine 5'-phosphotransferase (EC 2.7.1.48), encoded by lje:BUE77_02765.
- ATP + H+ + UMP ⇌ ADP + UDP in the cytosol. Ump Kinase (EC 2.7.4.14, 2.7.4.22, 2.7.4.4), encoded by lje:BUE77_05470 or lje:BUE77_03870.
- Uridine + dUTP ⇌ H+ + UMP + dUDP in the cytosol. dUTP:uridine 5'-phosphotransferase (EC 2.7.1.48), encoded by lje:BUE77_02765.
- dGTP + Uridine ⇌ H+ + UMP + dGDP in the cytosol. dGTP:uridine 5'-phosphotransferase (EC 2.7.1.48), encoded by lje:BUE77_02765.
- GTP + Uridine ⇌ GDP + H+ + UMP in the cytosol. GTP:uridine 5'-phosphotransferase (EC 2.7.1.48), encoded by lje:BUE77_02765.
- Uridine + dCTP ⇌ H+ + UMP + dCDP in the cytosol. dCTP:uridine 5'-phosphotransferase (EC 2.7.1.48), encoded by lje:BUE77_02765.
- Uridine + TTP ⇌ H+ + UMP + dTDP in the cytosol. dTTP:uridine 5'-phosphotransferase (EC 2.7.1.48), encoded by lje:BUE77_02765.
- ATP + Uridine ⇌ ADP + H+ + UMP in the cytosol. ATP:uridine 5'-phosphotransferase (EC 2.7.1.48), encoded by lje:BUE77_02765.
- dATP + Uridine ⇌ H+ + UMP + dADP in the cytosol. dATP:uridine 5'-phosphotransferase (EC 2.7.1.48), encoded by lje:BUE77_02765.
- dATP + Cytidine ⇌ CMP + H+ + dADP in the cytosol. dATP:cytidine 5'-phosphotransferase (EC 2.7.1.48), encoded by lje:BUE77_02765.
- ATP + H+ + dTMP ⇌ dTDP + ADP in the cytosol. Thymidylate Kinase (EC 2.7.4.12, 2.7.4.13, 2.7.4.9), encoded by lje:BUE77_02250.
- ATP + dTDP ⇌ TTP + ADP in the cytosol. Dtdp Phosphotransferase (EC 2.7.4.6), encoded by lje:BUE77_07605.
- TTP + Cytidine ⇌ CMP + H+ + dTDP in the cytosol. dTTP:cytidine 5'-phosphotransferase (EC 2.7.1.48), encoded by lje:BUE77_02765.
- dCDP + ATP ⇌ dCTP + ADP in the cytosol. Dcdp Phosphotransferase (EC 2.7.4.6), encoded by lje:BUE77_07605.
- dCTP + Cytidine ⇌ CMP + H+ + dCDP in the cytosol. dCTP:cytidine 5'-phosphotransferase (EC 2.7.1.48), encoded by lje:BUE77_02765.
- ATP + H+ + dCMP ⇌ ADP + dCDP in the cytosol. Cytidylate Kinase (EC 2.7.4.14, 2.7.4.25), encoded by lje:BUE77_05470.
- dGTP + Cytidine ⇌ CMP + H+ + dGDP in the cytosol. dGTP:cytidine 5'-phosphotransferase (EC 2.7.1.48), encoded by lje:BUE77_02765.
- ATP + H+ + dUMP ⇌ dUDP + ADP in the cytosol. ATP:dUMP phosphotransferase (EC 2.7.4.4, 2.7.4.9), encoded by lje:BUE77_02250.
- ATP + dUDP ⇌ ADP + dUTP in the cytosol. Dudp Phosphotransferase (EC 2.7.4.6), encoded by lje:BUE77_07605.
- dUTP + H2O → PPi + 2 H+ + dUMP in the cytosol. Dutp Pyrophosphatase (EC 3.6.1.19, 3.6.1.23), encoded by lje:BUE77_02110 or lje:BUE77_06975.
- 5-10-Methylenetetrahydrofolate + dUMP → dTMP + Dihydrofolate in the cytosol. 5,10-Methylenetetrahydrofolate:dUMP C-methyltransferase (EC 2.1.1.45), encoded by lje:BUE77_04115.
- Thymidine + ATP ⇌ dTMP + ADP + H+ in the cytosol. ATP:thymidine 5'-phosphotransferase (EC 2.7.1.21), encoded by lje:BUE77_06095.
- H2O + dTMP → Phosphate + Thymidine in the cytosol. 5'-nucleotidase (dTMP) (EC 3.1.3.35, 3.1.3.5), encoded by marj:MARI_26670 or bih:BIP78_1623 or ibu:IB211_02953c or baci:B1NLA3E_18730.
- Deoxyuridine + ATP ⇌ ADP + H+ + dUMP in the cytosol. ATP:deoxyuridine 5'-phosphotransferase (EC 2.7.1.21), encoded by lje:BUE77_06095.
- H2O + dUMP → Phosphate + Deoxyuridine in the cytosol. 5'-Nucleotidase (Dump) (EC 3.1.3.5), encoded by marj:MARI_26670 or bih:BIP78_1623 or ibu:IB211_02953c or baci:B1NLA3E_18730.
- H2O + H+ + Deoxycytidine ⇌ NH3 + Deoxyuridine in the cytosol. Deoxycytidine aminohydrolase (EC 3.5.4.14, 3.5.4.5), encoded by lje:BUE77_04325 or sagp:V193_04415.
- Phosphate + Deoxyuridine ⇌ Uracil + deoxyribose-1-phosphate in the cytosol. deoxyuridine:orthophosphate 2-deoxy-D-ribosyltransferase (EC 2.4.2.1, 2.4.2.23, 2.4.2.3), encoded by atm:ANT_25940.
- Uracil + PRPP → PPi + H+ + UMP in the cytosol. UMP diphosphorylase (EC 2.4.2.9), encoded by lje:BUE77_06075.
- Phosphate + Uridine ⇌ Uracil + Ribose 1-phosphate in the cytosol. Uridine:Phosphate Alpha-D-Ribosyltransferase (EC 2.4.2.2, 2.4.2.3), encoded by atm:ANT_25940.
- H2O + H+ + dCMP ⇌ NH3 + dUMP in the cytosol. Dcmp Aminohydrolase (EC 3.5.4.12), encoded by lje:BUE77_01460.
- dUTP + Cytidine ⇌ CMP + H+ + dUDP in the cytosol. dUTP:cytidine 5'-phosphotransferase (EC 2.7.1.48), encoded by lje:BUE77_02765.
- 2'-Deoxy-5-hydroxymethylcytidine-5'-diphosphate + ATP ⇌ 2'-Deoxy-5-hydroxymethylcytidine-5'-triphosphate + ADP in the cytosol. Atp:2'-Deoxy-5-Hydroxymethylcytidine-5'-Diphosphate Phosphotransferase (EC 2.7.4.6), encoded by lje:BUE77_07605.
- S-Dihydroorotate + NAD ⇌ Orotate + NADH + H+ in the cytosol. (S)-Dihydroorotate:Nad+ Oxidoreductase (EC 1.3.1.14, 1.3.3.2), encoded by miw:EER00_00930.
- dCMP + H2O → Deoxycytidine + Phosphate in the cytosol. 5'-Nucleotidase (Dcmp) (EC 3.1.3.-, 3.1.3.5), encoded by marj:MARI_26670 or bih:BIP78_1623 or ibu:IB211_02953c or baci:B1NLA3E_18730.
- Hydracrylic acid + NADP ⇌ 3-Oxopropanoate + NADPH + H+ in the cytosol. 3-Hydroxypropionate:Nadp+ Oxidoreductase (EC 1.1.1.-, 1.1.1.298), encoded by let:O77CONTIG1_00830.
- H2O + CMP → Phosphate + Cytidine in the cytosol. Cytidine-5'-Monophosphate Phosphohydrolase (EC 3.1.3.5, 3.1.3.91), encoded by bih:BIP78_1623 or ibu:IB211_02953c or baci:B1NLA3E_18730.
- ATP + Cytidine ⇌ ADP + CMP + H+ in the cytosol. ATP:cytidine 5'-phosphotransferase (EC 2.7.1.-, 2.7.1.213, 2.7.1.48), encoded by lje:BUE77_02765.
- GTP + Cytidine ⇌ GDP + CMP + H+ in the cytosol. GTP:cytidine 5'-phosphotransferase (EC 2.7.1.-, 2.7.1.48), encoded by lje:BUE77_02765.
- ATP + CMP + H+ ⇌ ADP + CDP in the cytosol. Cytidylate Kinase (EC 2.7.4.14, 2.7.4.25), encoded by lje:BUE77_05470.
- 2',3'-Cyclic UMP + H2O ⇌ 3'-UMP + H+ in the cytosol. 2',3'-Cyclic UMP 3'-nucleotidohydrolase (EC 3.1.4.16), encoded by lje:BUE77_05545.
- H2O + 3'-UMP → Phosphate + Uridine in the cytosol. 3'-nucleotidase (3'-UMP) (EC 3.1.3.6), encoded by lje:BUE77_05545.
- 2',3'-Cyclic CMP + H2O ⇌ 3'-CMP + H+ in the cytosol. 2',3'-Cyclic CMP 3'-nucleotidohydrolase (EC 3.1.4.16), encoded by lje:BUE77_05545.
- H2O + 3'-CMP → Phosphate + Cytidine in the cytosol. 3'-nucleotidase (3'-cMP) (EC 3.1.3.6), encoded by lje:BUE77_05545.

Genes: lje:BUE77_04115, lje:BUE77_05010, bpb:bpr_I2540, haxi:HAALTHF_04080n, lje:BUE77_05005, lje:BUE77_03220, cly:Celly_0879, req:REQ_25220, bprs:CK3_07190, lje:BUE77_06095, lje:BUE77_02110, lje:BUE77_06975, lje:BUE77_01540, hhm:BN341_18130, lje:BUE77_02250, lje:BUE77_07605, miw:EER00_00930, marj:MARI_26670, bih:BIP78_1623, ibu:IB211_02953c, baci:B1NLA3E_18730, lje:BUE77_04325, sagp:V193_04415, let:O77CONTIG1_00830, lje:BUE77_05470, lje:BUE77_03870, lje:BUE77_06075, lje:BUE77_02765, atm:ANT_25940, lje:BUE77_05545, lje:BUE77_01460

Subsystem: Pyrimidine metabolism